Organism: Trifolium pratense
Source: MapMan bin assignment (PLAZA 5.0)

Genes assigned to this bin (1):
- TPR.G24857

MapMan bin: Protein homeostasis > ubiquitin-proteasome system > ubiquitin-fold protein deconjugation > ubiquitin deconjugation > UBP deubiquitinase activities > deubiquitinase (UBP23)
Identifier: 19.2.3.1.1.8
Parent bin: Protein homeostasis > ubiquitin-proteasome system > ubiquitin-fold protein deconjugation > ubiquitin deconjugation > UBP deubiquitinase activities
